Pathway: Peptidoglycan biosynthesis - Pectobacterium polonicum
KEGG pathway ppoo00550
Organism: Pectobacterium polonicum (Prokaryotes > Bacteria > Enterobacteria > Pectobacterium)
Derived from the reference map by orthology, which does not show that the pathway is active here.
Only part of this genome's gene assignments is listed here.
Class: Metabolism > Glycan biosynthesis and metabolism

[Reactions]
  UDP-N-acetyl-alpha-D-glucosamine => UDP-N-acetyl-3-(1-carboxyvinyl)-D-glucosamine. Phosphoenolpyruvate + UDP-N-acetyl-alpha-D-glucosamine <=> UDP-N-acetyl-3-(1-carboxyvinyl)-D-glucosamine + Orthophosphate (R00660, EC 2.5.1.7). Catalysed by UDP-N-acetylglucosamine 1-carboxyvinyltransferase: murA (LW347_01775).
  UDP-N-acetyl-3-(1-carboxyvinyl)-D-glucosamine => UDP-N-acetylmuramate. UDP-N-acetylmuramate + NAD+ <=> UDP-N-acetyl-3-(1-carboxyvinyl)-D-glucosamine + NADH + H+ (R03191, EC 1.3.1.98). Catalysed by UDP-N-acetylmuramate dehydrogenase: murB (LW347_01265).
  UDP-N-acetylmuramate => UDP-N-acetylmuramoyl-L-alanine. ATP + UDP-N-acetylmuramate + L-Alanine <=> ADP + Orthophosphate + UDP-N-acetylmuramoyl-L-alanine (R03193, EC 6.3.2.8). Catalysed by UDP-N-acetylmuramate--alanine ligase: murC (LW347_18235).
  UDP-N-acetylmuramoyl-L-alanine => UDP-N-acetylmuramoyl-L-alanyl-D-glutamate. ATP + UDP-N-acetylmuramoyl-L-alanine + D-Glutamate <=> ADP + Orthophosphate + UDP-N-acetylmuramoyl-L-alanyl-D-glutamate (R02783, EC 6.3.2.9). Catalysed by UDP-N-acetylmuramoylalanine--D-glutamate ligase: murD (LW347_18250).
  UDP-N-acetylmuramoyl-L-alanyl-gamma-D-glutamyl-L-lysine + D-Alanyl-D-alanine => UDPMurNAc(oyl-L-Ala-D-gamma-Glu-L-Lys-D-Ala-D-Ala). ATP + UDP-N-acetylmuramoyl-L-alanyl-gamma-D-glutamyl-L-lysine + D-Alanyl-D-alanine <=> ADP + Orthophosphate + UDPMurNAc(oyl-L-Ala-D-gamma-Glu-L-Lys-D-Ala-D-Ala) (R04573, EC 6.3.2.10). Catalysed by UDP-N-acetylmuramoyl-tripeptide--D-alanyl-D-alanine ligase: murF (LW347_18260).
  UDPMurNAc(oyl-L-Ala-D-gamma-Glu-L-Lys-D-Ala-D-Ala) + di-trans,poly-cis-Undecaprenyl phosphate => MurAc(oyl-L-Ala-D-gamma-Glu-L-Lys-D-Ala-D-Ala)-diphospho-undecaprenol. UDPMurNAc(oyl-L-Ala-D-gamma-Glu-L-Lys-D-Ala-D-Ala) + di-trans,poly-cis-Undecaprenyl phosphate <=> UMP + MurAc(oyl-L-Ala-D-gamma-Glu-L-Lys-D-Ala-D-Ala)-diphospho-undecaprenol (R05629, EC 2.7.8.13). Catalysed by phospho-N-acetylmuramoyl-pentapeptide-transferase: mraY (LW347_18255).
  MurAc(oyl-L-Ala-D-gamma-Glu-L-Lys-D-Ala-D-Ala)-diphospho-undecaprenol => Undecaprenyl-diphospho-N-acetylmuramoyl-(N-acetylglucosamine)-L-alanyl-gamma-D-glutamyl-L-lysyl-D-alanyl-D-alanine. MurAc(oyl-L-Ala-D-gamma-Glu-L-Lys-D-Ala-D-Ala)-diphospho-undecaprenol + UDP-N-acetyl-alpha-D-glucosamine <=> Undecaprenyl-diphospho-N-acetylmuramoyl-(N-acetylglucosamine)-L-alanyl-gamma-D-glutamyl-L-lysyl-D-alanyl-D-alanine + UDP (R05662, EC 2.4.1.227). Catalysed by UDP-N-acetylglucosamine--N-acetylmuramyl-(pentapeptide) pyrophosphoryl-undecaprenol N-acetylglucosamine transferase: murG (LW347_18240).
  UDP-N-acetylmuramoyl-L-alanyl-D-glutamate => UDP-N-acetylmuramoyl-L-alanyl-gamma-D-glutamyl-meso-2,6-diaminopimelate. ATP + UDP-N-acetylmuramoyl-L-alanyl-D-glutamate + meso-2,6-Diaminoheptanedioate <=> ADP + Orthophosphate + UDP-N-acetylmuramoyl-L-alanyl-gamma-D-glutamyl-meso-2,6-diaminopimelate (R02788, EC 6.3.2.13). Catalysed by UDP-N-acetylmuramoyl-L-alanyl-D-glutamate--2,6-diaminopimelate ligase: murE (LW347_18265).
  UDP-N-acetylmuramoyl-L-alanyl-gamma-D-glutamyl-meso-2,6-diaminopimelate + D-Alanyl-D-alanine => UDP-N-acetylmuramoyl-L-alanyl-D-glutamyl-6-carboxy-L-lysyl-D-alanyl-D-alanine. ATP + UDP-N-acetylmuramoyl-L-alanyl-gamma-D-glutamyl-meso-2,6-diaminopimelate + D-Alanyl-D-alanine <=> ADP + Orthophosphate + UDP-N-acetylmuramoyl-L-alanyl-D-glutamyl-6-carboxy-L-lysyl-D-alanyl-D-alanine (R04617, EC 6.3.2.10). Catalysed by UDP-N-acetylmuramoyl-tripeptide--D-alanyl-D-alanine ligase: murF.
  UDP-N-acetylmuramoyl-L-alanyl-D-glutamyl-6-carboxy-L-lysyl-D-alanyl-D-alanine + di-trans,poly-cis-Undecaprenyl phosphate => Undecaprenyl-diphospho-N-acetylmuramoyl-L-alanyl-D-glutamyl-meso-2,6-diaminopimeloyl-D-alanyl-D-alanine. UDP-N-acetylmuramoyl-L-alanyl-D-glutamyl-6-carboxy-L-lysyl-D-alanyl-D-alanine + di-trans,poly-cis-Undecaprenyl phosphate <=> UMP + Undecaprenyl-diphospho-N-acetylmuramoyl-L-alanyl-D-glutamyl-meso-2,6-diaminopimeloyl-D-alanyl-D-alanine (R05630, EC 2.7.8.13). Catalysed by phospho-N-acetylmuramoyl-pentapeptide-transferase: mraY.
  Undecaprenyl-diphospho-N-acetylmuramoyl-L-alanyl-D-glutamyl-meso-2,6-diaminopimeloyl-D-alanyl-D-alanine => Undecaprenyl-diphospho-N-acetylmuramoyl-(N-acetylglucosamine)-L-alanyl-D-glutamyl-meso-2,6-diaminopimeloyl-D-alanyl-D-alanine. Undecaprenyl-diphospho-N-acetylmuramoyl-L-alanyl-D-glutamyl-meso-2,6-diaminopimeloyl-D-alanyl-D-alanine + UDP-N-acetyl-alpha-D-glucosamine <=> Undecaprenyl-diphospho-N-acetylmuramoyl-(N-acetylglucosamine)-L-alanyl-D-glutamyl-meso-2,6-diaminopimeloyl-D-alanyl-D-alanine + UDP (R05032, EC 2.4.1.227). Catalysed by UDP-N-acetylglucosamine--N-acetylmuramyl-(pentapeptide) pyrophosphoryl-undecaprenol N-acetylglucosamine transferase: murG.
  UDP-N-acetyl-3-(1-carboxyvinyl)-D-glucosamine => UDP-N-acetylmuramate. UDP-N-acetylmuramate + NADP+ <=> UDP-N-acetyl-3-(1-carboxyvinyl)-D-glucosamine + NADPH + H+ (R03192, EC 1.3.1.98). Catalysed by UDP-N-acetylmuramate dehydrogenase: murB.
  D-Alanine <=> D-Alanyl-D-alanine. ATP + 2 D-Alanine <=> ADP + Orthophosphate + D-Alanyl-D-alanine (R01150, EC 6.3.2.4). Catalysed by D-alanine-D-alanine ligase: LW347_18230.
  trans,trans-Farnesyl diphosphate => di-trans,poly-cis-Undecaprenyl diphosphate. trans,trans-Farnesyl diphosphate + 8 Isopentenyl diphosphate <=> di-trans,poly-cis-Undecaprenyl diphosphate + 8 Diphosphate (R06447, EC 2.5.1.31). Catalysed by undecaprenyl diphosphate synthase: ispU (LW347_05400).
  di-trans,poly-cis-Undecaprenyl diphosphate => di-trans,poly-cis-Undecaprenyl phosphate. di-trans,poly-cis-Undecaprenyl diphosphate + H2O <=> di-trans,poly-cis-Undecaprenyl phosphate + Orthophosphate (R05627, EC 3.6.1.27). Catalysed by undecaprenyl-diphosphatase: bacA (LW347_17290).

[Other genes on the map]
  mtgA (LW347_01850): peptidoglycan glycosyltransferase [K03814; EC 2.4.99.28]
  mrcB (LW347_15835): penicillin-binding protein 1B [K05365; EC 2.4.99.28, 3.4.16.4]
  mrcA (LW347_19800): penicillin-binding protein 1A [K05366; EC 2.4.99.28, 3.4.16.4]
  mrdA (LW347_06515): penicillin-binding protein 2 [K05515; EC 3.4.16.4]
  mrdB (LW347_06510): peptidoglycan glycosyltransferase [K05837; EC 2.4.99.28]
  dacA (LW347_06500): D-alanyl-D-alanine carboxypeptidase DacA [K07258; EC 3.4.16.4]
  LW347_08780: serine hydrolase [K07258; EC 3.4.16.4]
  dacB (LW347_03265): serine-type D-Ala-D-Ala carboxypeptidase [K07259; EC 3.4.16.4, 3.4.21.-]
